Organism: Brassica rapa
Source: PlantRegMap
Method: promoter motif matches that lie in conserved elements or pass the FunTFBS conservation filter

Targets with a functional binding site (FunTFBS) (61):
LOC103844126, LOC103861435, LOC103836421, TRNAI-AAU, LOC103846777, LOC103857750, LOC103874962, LOC103837063, LOC103874805, LOC103853115, LOC103828406, LOC103875459, LOC103862384, LOC103873031, LOC103829401, LOC103846669, LOC103846675, LOC103828737, LOC103868456, LOC103837420, LOC103835553, LOC103832053, LOC103853948, LOC103830003, LOC103851430,
LOC103851083, LOC103861644, LOC103869640, LOC103848288, LOC103851082, LOC103845511, LOC103854487, LOC103868457, LOC103840010, LOC103875146, LOC103833907, LOC103856236, LOC103838260, LOC103854324, TRNAG-CCC, LOC103855690, LOC103859500, LOC103852570, LOC103869228, LOC103862237, LOC103868821, LOC103864606, LOC103858165, LOC103840367, LOC103850057,
LOC103870346, TRNAM-CAU, LOC103870312, LOC103855225, LOC103831915, LOC103865074, LOC103858331, LOC103835714, LOC103846876, LOC103854064, LOC103860944

Targets with a motif in a conserved element (106):
LOC103837875, LOC103840223, LOC103860555, LOC103864717, LOC103866613, LOC103870569, LOC103836634, LOC103867677, LOC103846036, LOC103860811, TRNAQ-CUG, LOC103870059, LOC103853975, LOC103851517, LOC103856578, LOC103836053, LOC103832952, LOC103834315, LOC103846749, LOC103831733, LOC103828794, LOC103862336, LOC103834270, LOC103834020, LOC103842586,
LOC103844069, TRNAN-GUU, LOC103867931, LOC103832130, LOC103840134, LOC103831773, LOC103853350, LOC103870201, LOC103867440, LOC103857211, LOC103846433, LOC103857171, LOC103858775, LOC103864766, LOC103866883, LOC103859488, LOC103862576, LOC103845808, LOC103829451, LOC103855745, LOC103858671, LOC103847895, LOC103871940, LOC103872195, LOC103870325,
LOC103875248, LOC103838600, LOC103869406, LOC103862902, LOC103868112, LOC103847799, LOC103860546, LOC103870787, LOC103832990, LOC103843264, LOC103841546, LOC103851094, LOC103872407, LOC103865587, LOC103859557, LOC103858896, LOC103837176, LOC103834745, LOC103860717, LOC103845810, LOC103860602, LOC103863081, LOC103851244, LOC103841797, LOC103837175,
LOC103834486, LOC103860553, LOC103865298, LOC103850576, LOC103836226, LOC103841048, LOC103829041, LOC103854662, LOC103869902, LOC103835150, LOC103829591, LOC103835782, LOC103843431, LOC103839131, LOC103841869, LOC103832887, LOC103872534, LOC103867916, LOC103845023, LOC103837352, LOC103856966, LOC103834487, LOC103859669, LOC103850738, LOC103846422,
LOC103869220, LOC103849301, LOC103857172, LOC103861003, LOC103842946, LOC103862912

Regulon: LOC103871699 targets
Product: protein tesmin/TSO1-like CXC 2
